# Pramel13
Organism: Mus musculus (translated from human by orthology)
Evidence: text mining, prediction, high-throughput screens or automatic expansion of pathway diagrams; not curated as such by hand
Identifier: Q9D2F1

Text-mined or predicted regulation:
- Transcription factors without a cited paper, each regulates transcription of Pramel13: Ctcf, Foxa1, Stat1 [PAZAR, DoRothEA confidence D]